# NLGN4X
Organism: Homo sapiens
Evidence: text mining, prediction, high-throughput screens or automatic expansion of pathway diagrams; not curated as such by hand
Identifier: Q8N0W4
Protein name: Neuroligin-4, X-linked

Text-mined or predicted regulation:
- Transcription factors without a cited paper, each regulates transcription of NLGN4X: CTCF, EGR1, ESR1, FOXA1, GATA3, STAT1 [PAZAR, DoRothEA confidence D]; NME2 [ReMap, DoRothEA confidence D]